Ectoine biosynthesis in Novibacillus thermophilus

Class: Amine and polyamine biosynthesis. Proteins placed by automatic annotation (unreviewed entries).

Sub-pathway: L-ectoine from L-aspartate 4-semialdehyde
Step 1 of 3: diaminobutyrate--2-oxoglutarate transaminase (EC 2.6.1.76). Genes: B0W44_04335 (A0A1U9KBL2)
  L-2,4-diaminobutanoate + 2-oxoglutarate = L-aspartate 4-semialdehyde + L-glutamate [RHEA:11160]
Step 2 of 3: diaminobutyrate acetyltransferase (EC 2.3.1.178). Genes: ectA (B0W44_04340, A0A1U9KBE6)
  L-2,4-diaminobutanoate + acetyl-CoA = (2S)-4-acetamido-2-aminobutanoate + CoA + H(+) [RHEA:16901]
Step 3 of 3: ectoine synthase (EC 4.2.1.108). Genes: ectC (B0W44_04330, A0A1U9K506)
  (2S)-4-acetamido-2-aminobutanoate = L-ectoine + H2O [RHEA:17281]
